Ubiquinone biosynthesis in Glossina brevipalpis

Class: Cofactor biosynthesis. Proteins placed by automatic annotation (unreviewed entries).

Member: 2-methoxy-6-polyprenyl-1,4-benzoquinol methylase (EC 2.1.1.201). Genes: coq5 (A0A1A9W190)
  a 2-methoxy-6-(all-trans-polyprenyl)benzene-1,4-diol + S-adenosyl-L-methionine = a 5-methoxy-2-methyl-3-(all-trans-polyprenyl)benzene-1,4-diol + S-adenosyl-L-homocysteine + H(+) [RHEA:28286]
Member: 4-hydroxybenzoate polyprenyltransferase (EC 2.5.1.39). Genes: coq2 (A0A1A9WML0)
  an all-trans-polyprenyl diphosphate + 4-hydroxybenzoate = a 4-hydroxy-3-(all-trans-polyprenyl)benzoate + diphosphate [RHEA:44504]
  all-trans-decaprenyl diphosphate + 4-hydroxybenzoate = 4-hydroxy-3-(all-trans-decaprenyl)benzoate + diphosphate [RHEA:44564]
  all-trans-nonaprenyl diphosphate + 4-hydroxybenzoate = 4-hydroxy-3-(all-trans-nonaprenyl)benzoate + diphosphate [RHEA:17709]
Member: 4-hydroxy-3-methoxy-5-polyprenylbenzoate decarboxylase (EC 4.1.1.130). Genes: GBRI045713 (A0A240SWE8)
  a 4-hydroxy-3-methoxy-5-(all-trans-polyprenyl)benzoate + H(+) = a 2-methoxy-6-(all-trans-polyprenyl)phenol + CO2 [RHEA:81179]
Member: 2-methoxy-6-polyprenylphenol 4-hydroxylase (EC 1.14.15.46); 4-hydroxy-3-polyprenylbenzoate 5-hydroxylase (EC 1.14.15.45). Genes: coq6 (A0A1A9WNZ1)
  a 2-methoxy-6-(all-trans-polyprenyl)phenol + 2 reduced [2Fe-2S]-[ferredoxin] + O2 + 2 H(+) = a 2-methoxy-6-(all-trans-polyprenyl)benzene-1,4-diol + 2 oxidized [2Fe-2S]-[ferredoxin] + H2O [RHEA:81183]
  a 4-hydroxy-3-(all-trans-polyprenyl)benzoate + 2 reduced [2Fe-2S]-[ferredoxin] + O2 + 2 H(+) = a 3,4-dihydroxy-5-(all-trans-polyprenyl)benzoate + 2 oxidized [2Fe-2S]-[ferredoxin] + H2O [RHEA:81195]
Other members. Genes: GBRI020660 (A0A1A9WI49)
